Lipoprotein biosynthesis (N-acyl transfer) in Tsuneonella suprasediminis

Class: Protein modification. Proteins placed by automatic annotation (unreviewed entries).

Member: apolipoprotein N-acyltransferase (EC 2.3.1.269). Genes: lnt (D6858_07060, A0A419R1B8)
  N-terminal S-1,2-diacyl-sn-glyceryl-L-cysteinyl-[lipoprotein] + a glycerophospholipid = N-acyl-S-1,2-diacyl-sn-glyceryl-L-cysteinyl-[lipoprotein] + a 2-acyl-sn-glycero-3-phospholipid + H(+) [RHEA:48228]
